Organism: Lotus japonicus
Source: MapMan bin assignment (PLAZA 5.0)

Genes assigned to this bin (8):
Lj6g0015712, Lj1g0021765, Lj5g0006461, Lj5g0003025, Lj5g0021537, Lj1g0010663, Lj1g0023467, Lj6g0021710

MapMan bin: Protein modification > phosphorylation > AGC protein kinase superfamily > protein kinase (AGC-VII/NDR)
Identifier: 18.4.6.4
Parent bin: Protein modification > phosphorylation > AGC protein kinase superfamily
